MapMan bin: Protein biosynthesis > aminoacyl-tRNA synthetase activities > glutamyl-tRNA-dependent amidotransferase complex
Species: Micromonas commoda
Database: MapMan bin assignment (PLAZA 5.0)
Identifier: 17.2.8
Parent bin: Protein biosynthesis > aminoacyl-tRNA synthetase activities
Child terms with annotated genes: Protein biosynthesis > aminoacyl-tRNA synthetase activities > glutamyl-tRNA-dependent amidotransferase complex > component GatA (2); Protein biosynthesis > aminoacyl-tRNA synthetase activities > glutamyl-tRNA-dependent amidotransferase complex > component GatB (2); Protein biosynthesis > aminoacyl-tRNA synthetase activities > glutamyl-tRNA-dependent amidotransferase complex > component GatC (1)

Protein biosynthesis > aminoacyl-tRNA synthetase activities > glutamyl-tRNA-dependent amidotransferase complex > component GatA (2):
MCO01G356, MCO11G436

Protein biosynthesis > aminoacyl-tRNA synthetase activities > glutamyl-tRNA-dependent amidotransferase complex > component GatB (2):
- MCO15G005
- MCO02G423

Protein biosynthesis > aminoacyl-tRNA synthetase activities > glutamyl-tRNA-dependent amidotransferase complex > component GatC (1):
MCO07G547
